Organism: Lotus japonicus
Source: MapMan bin assignment (MapMan store resource 543)

Genes assigned to this bin (4):
lotjagi2g1v0343000, lotjagi4g1v0327100, lotjagi6g1v0226500, lotjagi4g1v0255200

MapMan bin: Cell division > DNA replication > elongation > single-stranded-DNA binding RPA complex > component RPA1
Identifier: 13.1.3.5.1
Parent bin: Cell division > DNA replication > elongation > single-stranded-DNA binding RPA complex
